Organism: Erwiniaceae bacterium PD-1, genome GCA_013285385.1 (Gammaproteobacteria); 21 of 26 orthologous groups of one pathway present.

- AlaS, Alanyl-tRNA synthetase (COG0013; EC 6.1.1.7): PMPD1_3437 (QKJ88354.1, 875 aa)
  tRNA(Ala) + L-alanine + ATP = L-alanyl-tRNA(Ala) + AMP + diphosphate
- AsnS, Aspartyl/asparaginyl-tRNA synthetase (COG0017; EC 6.1.1.22): PMPD1_1675 (QKJ86626.1, 466 aa)
  tRNA(Asn) + L-asparagine + ATP = L-asparaginyl-tRNA(Asn) + AMP + diphosphate + H(+)
- ArgS, Arginyl-tRNA synthetase (COG0018; EC 6.1.1.19): PMPD1_2566 (QKJ87507.1, 576 aa)
  tRNA(Arg) + L-arginine + ATP = L-arginyl-tRNA(Arg) + AMP + diphosphate
- AspS, Aspartyl-tRNA synthetase (COG0173; EC 6.1.1.12): PMPD1_2552 (QKJ87494.1, 592 aa)
  tRNA(Asp) + L-aspartate + ATP = L-aspartyl-tRNA(Asp) + AMP + diphosphate
- CysS, Cysteinyl-tRNA synthetase (COG0215; EC 6.1.1.16): PMPD1_1283 (QKJ86248.1, 461 aa)
  tRNA(Cys) + L-cysteine + ATP = L-cysteinyl-tRNA(Cys) + AMP + diphosphate
- GatA, Asp-tRNAAsn/Glu-tRNAGln amidotransferase A subunit or related amidase (COG0154; EC 6.3.5.7): PMPD1_0234 (QKJ85217.1, 476 aa), PMPD1_0784 (QKJ85756.1, 599 aa), PMPD1_0993 (QKJ85961.1, 467 aa), PMPD1_1886 (QKJ86836.1, 455 aa), PMPD1_1938 (QKJ86887.1, 498 aa)
  L-glutamyl-tRNA(Gln) + L-glutamine + ATP + H2O = L-glutaminyl-tRNA(Gln) + L-glutamate + ADP + phosphate + H(+)
- GlyS, Glycyl-tRNA synthetase beta subunit (COG0751; EC 6.1.1.14): PMPD1_0081 (QKJ85068.1, 689 aa)
  tRNA(Gly) + glycine + ATP = glycyl-tRNA(Gly) + AMP + diphosphate
- GlyQ, Glycyl-tRNA synthetase alpha subunit (COG0752; EC 6.1.1.14): PMPD1_0080 (QKJ85067.1, 303 aa)
  tRNA(Gly) + glycine + ATP = glycyl-tRNA(Gly) + AMP + diphosphate
- HisS, Histidyl-tRNA synthetase (COG0124; EC 6.1.1.21): PMPD1_3296 (QKJ88219.1, 424 aa)
  tRNA(His) + L-histidine + ATP = L-histidyl-tRNA(His) + AMP + diphosphate + H(+)
- IleS, Isoleucyl-tRNA synthetase (COG0060; EC 6.1.1.5): PMPD1_0807 (QKJ85779.1, 938 aa)
  tRNA(Ile) + L-isoleucine + ATP = L-isoleucyl-tRNA(Ile) + AMP + diphosphate
- LeuS, Leucyl-tRNA synthetase (COG0495; EC 6.1.1.4): PMPD1_1407 (QKJ86365.1, 860 aa)
  tRNA(Leu) + L-leucine + ATP = L-leucyl-tRNA(Leu) + AMP + diphosphate
- LysU, Lysyl-tRNA synthetase (class II) (COG1190; EC 6.1.1.6): PMPD1_3607 (QKJ88523.1, 506 aa)
  tRNA(Lys) + L-lysine + ATP = L-lysyl-tRNA(Lys) + AMP + diphosphate
- MetG, Methionyl-tRNA synthetase (COG0143; EC 6.1.1.10): PMPD1_2891 (QKJ87828.1, 676 aa)
  tRNA(Met) + L-methionine + ATP = L-methionyl-tRNA(Met) + AMP + diphosphate
- PheS, Phenylalanyl-tRNA synthetase alpha subunit (COG0016; EC 6.1.1.20): PMPD1_2060 (QKJ87008.1, 327 aa)
  tRNA(Phe) + L-phenylalanine + ATP = L-phenylalanyl-tRNA(Phe) + AMP + diphosphate + H(+)
- PheT, Phenylalanyl-tRNA synthetase beta subunit (COG0072; EC 6.1.1.20): PMPD1_2061 (QKJ87009.1, 795 aa)
  tRNA(Phe) + L-phenylalanine + ATP = L-phenylalanyl-tRNA(Phe) + AMP + diphosphate + H(+)
- ProS, Prolyl-tRNA synthetase (COG0442; EC 6.1.1.15): PMPD1_0971 (QKJ85940.1, 572 aa)
  tRNA(Pro) + L-proline + ATP = L-prolyl-tRNA(Pro) + AMP + diphosphate
- SerS, Seryl-tRNA synthetase (COG0172; EC 6.1.1.11): PMPD1_1647 (QKJ86598.1, 430 aa)
  (1) tRNA(Ser) + L-serine + ATP = L-seryl-tRNA(Ser) + AMP + diphosphate + H(+). (2) tRNA(Sec) + L-serine + ATP = L-seryl-tRNA(Sec) + AMP + diphosphate + H(+)
- TrpS, Tryptophanyl-tRNA synthetase (COG0180; EC 6.1.1.2): PMPD1_0331 (QKJ85311.1, 334 aa)
  tRNA(Trp) + L-tryptophan + ATP = L-tryptophyl-tRNA(Trp) + AMP + diphosphate + H(+)
- TyrS, Tyrosyl-tRNA synthetase (COG0162; EC 6.1.1.1): PMPD1_2120 (QKJ87066.1, 424 aa)
  tRNA(Tyr) + L-tyrosine + ATP = L-tyrosyl-tRNA(Tyr) + AMP + diphosphate + H(+)
- ThrS, Threonyl-tRNA synthetase (COG0441; EC 6.1.1.3): PMPD1_2056 (QKJ87004.1, 642 aa)
  tRNA(Thr) + L-threonine + ATP = L-threonyl-tRNA(Thr) + AMP + diphosphate + H(+)
- ValS, Valyl-tRNA synthetase (COG0525; EC 6.1.1.9): PMPD1_0554 (QKJ85529.1, 951 aa)
  tRNA(Val) + L-valine + ATP = L-valyl-tRNA(Val) + AMP + diphosphate
Not found in this genome: GatB (COG0064), GatC (COG0721), GRS1 (COG0423), LysS (COG1384), SepRS (COG2024)

Pathway or system: Aminoacyl-tRNA synthetases.
